Organism: Mus musculus (translated from human by orthology)
Evidence: text mining, prediction, high-throughput screens or automatic expansion of pathway diagrams; not curated as such by hand

Text-mined or predicted regulation:
1. Transcription factors without a cited paper, each regulates transcription of [this gene product]: Cebpa, Ctcf, E2f4, Egr1, Ets1, Gata2, Gata3, Sox2, Spi1, Stat1, Tal1, Tfap2c [PAZAR, DoRothEA confidence D]; Hnf4a [HOCOMOCO, JASPAR, PAZAR, DoRothEA confidence C]; Pou4f2, Satb1 [ReMap, DoRothEA confidence D]; Sox11 [JASPAR, ReMap, DoRothEA confidence C]

Target: Chodl
Identifier: Q9CXM0
Protein name: Chondrolectin